Organism: Brassica rapa
Source: MapMan bin assignment (PLAZA 5.0)

Genes assigned to this bin (2):
- BraA02t05946Z
- BraA05t19126Z

MapMan bin: Protein translocation > nucleus > nucleocytoplasmic transport > cargo receptor activities > export karyopherin (XPO2)
Identifier: 23.5.1.2.10
Parent bin: Protein translocation > nucleus > nucleocytoplasmic transport > cargo receptor activities
